Organism: Krasilnikovia cinnamomea. Proteins placed by automatic annotation (unreviewed entries).

Member: glutamate--cysteine ligase (EC 6.3.2.2). Genes: egtA (EV385_6304, A0A4Q7ZUN7)
  L-cysteine + L-glutamate + ATP = gamma-L-glutamyl-L-cysteine + ADP + phosphate + H(+) [RHEA:13285]
Member: L-histidine N(alpha)-methyltransferase (EC 2.1.1.44). Genes: egtD (EV385_6301, A0A4Q7ZT10)
  L-histidine + 3 S-adenosyl-L-methionine = hercynine + 3 S-adenosyl-L-homocysteine + 3 H(+) [RHEA:38471]
Member: gamma-glutamyl hercynylcysteine S-oxide synthase (EC 1.14.99.50). Genes: egtB (EV385_6303, A0A4Q7ZT18)
  gamma-L-glutamyl-L-cysteine + hercynine + O2 = gamma-L-glutamyl-hercynylcysteine S-oxide + H2O [RHEA:42672]
Member: gamma-glutamyl hercynylcysteine S-oxide hydrolase (EC 3.5.1.118). Genes: egtC (EV385_6302, A0A4Q7ZTZ1)
  gamma-L-glutamyl-hercynylcysteine S-oxide + H2O = S-(hercyn-2-yl)-L-cysteine S-oxide + L-glutamate [RHEA:42684]

Pathway: ergothioneine biosynthesis (amino-acid biosynthesis) in Krasilnikovia cinnamomea.
